Organism: Helianthus annuus
Source: MapMan bin assignment (PLAZA 5.0)

3-ketoacyl-CoA reductase (4):
HanXRQChr06g0174871, HanXRQChr12g0357181, HanXRQChr12g0385821, HanXRQChr17g0569211

3-hydroxyacyl-CoA dehydratase (2):
HanXRQChr14g0442921, HanXRQChr11g0346981

Enoyl-CoA reductase (3):
HanXRQChr08g0220691, HanXRQChr14g0457911, HanXRQChr02g0037461

Condensing enzyme activities (44):
HanXRQChr13g0423571, HanXRQChr07g0206701, HanXRQChr13g0402491, HanXRQChr03g0070821, HanXRQChr09g0238431, HanXRQChr01g0006901, HanXRQChr17g0567501, HanXRQChr09g0238421, HanXRQChr09g0238401, HanXRQChr01g0009981, HanXRQChr15g0482221, HanXRQChr10g0309921, HanXRQChr10g0306031, HanXRQChr12g0374951, HanXRQChr11g0327501, HanXRQChr08g0228321, HanXRQChr16g0507931, HanXRQChr09g0261151, HanXRQChr13g0410331, HanXRQChr16g0529251, HanXRQChr17g0562891, HanXRQChr12g0376491, HanXRQChr17g0563181, HanXRQChr04g0120011, HanXRQChr14g0454771,
HanXRQChr02g0039711, HanXRQChr15g0480421, HanXRQChr02g0039751, HanXRQChr09g0268411, HanXRQChr13g0423581, HanXRQChr06g0170861, HanXRQChr16g0514651, HanXRQChr04g0105171, HanXRQChr05g0162491, HanXRQChr03g0092661, HanXRQChr14g0457541, HanXRQChr02g0056951, HanXRQChr07g0200831, HanXRQChr17g0562901, HanXRQChr05g0136391, HanXRQChr10g0290401, HanXRQChr14g0439511, HanXRQChr12g0358261, HanXRQChr09g0250001

MapMan bin: Lipid metabolism > fatty acid biosynthesis > endoplasmic reticulum-localized fatty acid elongase (FAE) system > fatty acid elongation complex
Identifier: 5.1.6.1
Parent bin: Lipid metabolism > fatty acid biosynthesis > endoplasmic reticulum-localized fatty acid elongase (FAE) system
Child terms with annotated genes: Lipid metabolism > fatty acid biosynthesis > endoplasmic reticulum-localized fatty acid elongase (FAE) system > fatty acid elongation complex > 3-ketoacyl-CoA reductase (KCR) (4); Lipid metabolism > fatty acid biosynthesis > endoplasmic reticulum-localized fatty acid elongase (FAE) system > fatty acid elongation complex > 3-hydroxyacyl-CoA dehydratase (HCD) (2); Lipid metabolism > fatty acid biosynthesis > endoplasmic reticulum-localized fatty acid elongase (FAE) system > fatty acid elongation complex > enoyl-CoA reductase (ECR) (3); Lipid metabolism > fatty acid biosynthesis > endoplasmic reticulum-localized fatty acid elongase (FAE) system > fatty acid elongation complex > condensing enzyme activities (44)
